One subsystem of EMBL GEMs Erwinia toletana DAPP PG 735, a genome-scale metabolic model of Erwinia toletana DAPP PG 735: 16 reactions and 19 genes.
The model file names no subsystems; reactions are grouped by the subsystem or pathway that their identifiers have in BiGG, VMH, KEGG or MetaCyc, so a group may be only a fragment of its pathway.

1. Dihydroxy-acid dehydratase (2,3-dihydroxy-3-methylbutanoate), EC 4.2.1.9
   (R)-2,3-Dihydroxy-3-methylbutanoate → 3-Methyl-2-oxobutanoate + H2O  (cytosol)
   Genes: WP_017800631.1

2. 2-isopropylmalate synthase, EC 2.3.3.13
   3-Methyl-2-oxobutanoate + Acetyl-CoA + H2O → 3-Carboxy-3-hydroxy-4-methylpentanoate + CoA + H+  (cytosol)
   Genes: WP_017799008.1 or WP_017800480.1

3. 2-isopropylmalate hydratase, EC 4.2.1.33
   2-Isopropylmaleate + H2O ⇌ 3-Carboxy-3-hydroxy-4-methylpentanoate  (cytosol)
   Genes: WP_017800482.1 and WP_017800483.1

4. Valine transaminase, EC 2.6.1.6
   2-Oxoglutarate + L-Valine ⇌ 3-Methyl-2-oxobutanoate + L-Glutamate  (cytosol)
   Genes: WP_017800630.1

5. Valine-pyruvate aminotransferase, EC 2.6.1.66
   3-Methyl-2-oxobutanoate + L-Alanine → Pyruvate + L-Valine  (cytosol)
   Genes: WP_017800327.1 or WP_026111405.1

6. 2-aceto-2-hydroxybutanoate synthase, EC 2.2.1.6
   2-Oxobutanoate + H+ + Pyruvate → (S)-2-Aceto-2-hydroxybutanoate + CO2  (cytosol)
   Genes: WP_017800271.1 or (WP_017800478.1 and WP_026111619.1) or (WP_017800628.1 and WP_017800629.1)

7. Ketol-acid reductoisomerase (2-Acetolactate), EC 1.1.1.86
   (S)-2-Aceto-2-hydroxybutanoate + H+ + NADPH ⇌ (R)-2,3-Dihydroxy-3-methylpentanoate + NADP+  (cytosol)
   Genes: WP_017800634.1

8. Dihydroxy-acid dehydratase (2,3-dihydroxy-3-methylpentanoate), EC 4.2.1.9
   (R)-2,3-Dihydroxy-3-methylpentanoate → (S)-3-Methyl-2-oxopentanoate + H2O  (cytosol)
   Genes: WP_017800631.1

9. Isoleucine transaminase, EC 2.6.1.42
   2-Oxoglutarate + L-Isoleucine ⇌ (S)-3-Methyl-2-oxopentanoate + L-Glutamate  (cytosol)
   Genes: WP_017800630.1

10. Leucine transaminase (irreversible), EC 2.6.1.67
   4-Methyl-2-oxopentanoate + L-Glutamate → 2-Oxoglutarate + L-Leucine  (cytosol)
   Genes: WP_017800630.1 or WP_026111767.1

11. Acetolactate synthase, EC 2.2.1.6
   H+ + 2 Pyruvate → (S)-2-Acetolactate + CO2  (cytosol)
   Genes: WP_017800271.1 or (WP_017800478.1 and WP_026111619.1) or (WP_017800628.1 and WP_017800629.1)

12. Ketol-acid reductoisomerase (2,3-dihydroxy-3-methylbutanoate), EC 1.1.1.86
   (R)-2,3-Dihydroxy-3-methylbutanoate + NADP+ ⇌ (S)-2-Acetolactate + H+ + NADPH  (cytosol)
   Genes: WP_017800634.1

13. 3-isopropylmalate dehydrogenase, EC 1.1.1.85
   3-Carboxy-2-hydroxy-4-methylpentanoate + NAD+ → 3-Carboxy-4-methyl-2-oxopentanoate + H+ + NADH  (cytosol)
   Genes: WP_017800481.1

14. 2-Oxo-4-methyl-3-carboxypentanoate decarboxylation, EC 1.1.1.85
   3-Carboxy-4-methyl-2-oxopentanoate + H+ → 4-Methyl-2-oxopentanoate + CO2  (cytosol)
   Genes: WP_017800481.1 (can also be spontaneous)

15. 3-isopropylmalate dehydratase, EC 4.2.1.33
   3-Carboxy-2-hydroxy-4-methylpentanoate ⇌ 2-Isopropylmaleate + H2O  (cytosol)
   Genes: WP_017800482.1 and WP_017800483.1

16. L-threonine deaminase, EC 4.3.1.19
   L-Threonine → 2-Oxobutanoate + Ammonium  (cytosol)
   Genes: WP_017800632.1 or WP_026111525.1 or WP_026111918.1

Subsystem: Valine, leucine, and isoleucine metabolism